Organism: Aquilegia oxysepala
Source: MapMan bin assignment (PLAZA 5.0)

Genes assigned to this bin (1):
- Aqoxy7G03666

MapMan bin: Protein modification > glycosylation > N-linked glycosylation > oligosaccharyl transferase (OST) complex > component OST2
Identifier: 18.1.1.5.2
Parent bin: Protein modification > glycosylation > N-linked glycosylation > oligosaccharyl transferase (OST) complex
